Organism: Mus musculus (translated from human by orthology)

Regulation collected from pathway and interaction resources:
- Prkg1 (cGMP-dependent protein kinase 1) activates [this gene product] [BEL-Large-Corpus, HPRD, NetworKIN, PhosphoPoint, PhosphoSite, Wang, iPTMnet, phosphoELM; PMID 2168396, 17570479, 15212693, 11723116]
- Prkaca (cAMP-dependent protein kinase catalytic subunit alpha) activates [this gene product] [CA1, Cui2007, HPRD, PhosphoSite, Wang, iPTMnet, phosphoELM; PMID 15082510]
- Prkg2 activates [this gene product] [CA1, Cui2007, Wang; PMID 15082510]
- Rhobtb1 (Rho-related BTB domain-containing protein 1) inhibits [this gene product] [SIGNOR; PMID 30896450]
- Signalling regulators without a cited paper, each acts on [this gene product]: Prkx [HPRD, PhosphoSite, phosphoELM]
- Ar (Androgen receptor) regulates transcription of [this gene product] [HTRIdb; PMID 20610535]
- Pou3f2 (POU domain, class 3, transcription factor 2) represses transcription of [this gene product] [TRRUST, DoRothEA confidence D; PMID 21215707]

Target: Pde5a
Identifier: A0A0G2JF67